A KEGG organism pathway
Organism: Malurus melanocephalus (red-backed fairy wren) (Eukaryotes > Animals > Birds > Passeriformes)
The steps and any description are KEGG's general ones. This genome's genes are matched to them by orthology.

## Genes
  AAAS (130586746): aladin [K14320]
  NUP42 (130584732): nucleoporin NUP42 [K14321]
  GLE1 (130578501): mRNA export factor GLE1 [K18723]
  130585061: LOW QUALITY PROTEIN: ATP-dependent RNA helicase DDX19A-like [K18655; EC 5.6.2.7]
  RAE1 (130580856): mRNA export factor RAE1 [K14298]
  NUP98 (130582744): nuclear pore complex protein Nup98-Nup96 isoform X1 [K14297]
  NUP214 (130581775): nuclear pore complex protein Nup214 [K14317]
  NUP88 (130579022): nuclear pore complex protein Nup88 [K14318]
  130572258: E3 SUMO-protein ligase RanBP2-like isoform X1 [K12172; EC 2.3.2.-]
  RANGAP1 (130588001): ran GTPase-activating protein 1 isoform X1 [K14319]
  UBE2I (130576465): SUMO-conjugating enzyme UBC9 [K10577]
  130582348: small ubiquitin-related modifier 3-like [K12160]
  SUMO2 (130582593): small ubiquitin-related modifier 2 [K12160]
  SUMO1 (130579147): small ubiquitin-related modifier 1 isoform X1 [K12160]
  NUP160 (130583333): nuclear pore complex protein Nup160 [K14303]
  NUP85 (130582600): nuclear pore complex protein Nup85 [K14304]
  SEC13 (130583619): protein SEC13 homolog [K14004]
  NUP107 (130580137): nuclear pore complex protein Nup107 isoform X1 [K14301]
  NUP133 (130574909): nuclear pore complex protein Nup133 [K14300]
  NUP43 (130572623): nucleoporin Nup43 [K14305]
  NUP37 (130586577): nucleoporin Nup37 [K14302]
  130588780: LOW QUALITY PROTEIN: protein ELYS-like [K25129]
  130588781: protein ELYS-like [K25129]
  130587479: LOW QUALITY PROTEIN: nuclear pore glycoprotein p62-like [K14306]
  NUP58 (130573900): nucleoporin p58/p45 isoform X1 [K14307]
  NUP54 (130581760): nucleoporin p54 isoform X1 [K14308]
  NUP205 (130585591): nuclear pore complex protein Nup205 isoform X1 [K14310]
  NUP188 (130578487): nucleoporin NUP188 [K14311]
  NUP155 (130572776): nuclear pore complex protein Nup155 isoform X1 [K14312]
  NUP93 (130572698): nuclear pore complex protein Nup93 [K14309]
  NUP35 (130588871): nucleoporin NUP35 [K14313]
  NDC1 (130574046): nucleoporin NDC1 [K14315]
  NUP210 (130581945): nuclear pore membrane glycoprotein 210 [K14314]
  POM121 (130574605): LOW QUALITY PROTEIN: nuclear envelope pore membrane protein POM 121 [K14316]
  TMEM33 (130576829): transmembrane protein 33 [K20724]
  TPR (130582071): nucleoprotein TPR [K09291]
  NUP50 (130583166): nuclear pore complex protein Nup50 [K14295]
  NUP153 (130576085): nuclear pore complex protein Nup153 [K14296]
  130582349: sentrin-specific protease 2-like [K03345; EC 3.4.22.68]
  KPNA1 (130582278): importin subunit alpha-5 [K23940]
  KPNA2 (130575163): importin subunit alpha-1 [K15043]
  KPNA7 (130575709): importin subunit alpha-8 isoform X1 [K15043]
  KPNA4 (130586531): importin subunit alpha-3 [K23583]
  KPNA3 (130574264): importin subunit alpha-4 isoform X1 [K23583]
  KPNA5 (130575232): importin subunit alpha-6 [K15042]
  130587724: importin subunit alpha-7-like [K15042]
  KPNB1 (130587532): LOW QUALITY PROTEIN: importin subunit beta-1 [K14293]
  TNPO1 (130572234): transportin-1 [K18752]
  TNPO3 (130587420): transportin-3 [K15436]
  IPO5 (130573640): importin-5 [K20222]
  IPO7 (130575663): importin-7 [K20223]
  IPO8 (130589007): importin-8 isoform X1 [K18755]
  IPO9 (130578343): importin-9 [K20224]
  IPO11 (130588741): importin-11 [K25201]
  IPO13 (130589318): importin-13 isoform X1 [K25202]
  SNUPN (130575066): snurportin-1 isoform X1 [K13151]
  XPO1 (130583322): exportin-1 [K14290]
  CSE1L (130585844): exportin-2 [K18423]
  XPOT (130579902): exportin-T isoform X1 [K14288]
  XPO4 (130574960): exportin-4 isoform X1 [K25203]
  XPO5 (130575946): exportin-5 isoform X1 [K14289]
  XPO6 (130577232): exportin-6 [K25204]
  RAN (130585790): GTP-binding nuclear protein Ran [K07936]
  EEF1A1 (130575299): elongation factor 1-alpha 1 [K03231]
  EEF1A2 (130573590): elongation factor 1-alpha 2 [K03231]
  PHAX (130580634): phosphorylated adapter RNA export protein isoform X1 [K14291]
  NCBP1 (130577576): nuclear cap-binding protein subunit 1 [K12882]
  NCBP2 (130580394): nuclear cap-binding protein subunit 2 [K12883]
  130577344: nuclear cap-binding protein subunit 2 [K12883]
  NMD3 (130586149): 60S ribosomal export protein NMD3 [K07562]
  RBM8A (130585323): RNA-binding protein 8A [K12876]
  MAGOH (130574051): protein mago nashi homolog [K12877]
  CASC3 (130584987): protein CASC3 [K14323]
  EIF4A3 (130583649): eukaryotic initiation factor 4A-III [K13025; EC 5.6.2.7]
  SAP18 (130574965): histone deacetylase complex subunit SAP18 [K14324]
  RNPS1 (130583456): RNA-binding protein with serine-rich domain 1 [K14325]
  PNN (130575287): pinin [K13114]
  ALYREF (130582002): THO complex subunit 4 [K12881]
  UPF1 (130585357): regulator of nonsense transcripts 1 isoform X1 [K14326; EC 5.6.2.5, 5.6.2.3]
  UPF2 (130585396): regulator of nonsense transcripts 2 [K14327]
  UPF3A (130572205): regulator of nonsense transcripts 3A isoform X1 [K14328]
  UPF3B (130573295): regulator of nonsense transcripts 3B [K14328]
  NXT2 (130578941): NTF2-related export protein 2 [K14285]
  SRRM1 (130585205): serine/arginine repetitive matrix protein 1 isoform X1 [K13171]
  130588686: partner of Y14 and mago-like [K14294]
  THOC1 (130572900): THO complex subunit 1 isoform X1 [K12878]
  THOC2 (130573307): THO complex subunit 2 isoform X1 [K12879]
  THOC5 (130585095): THO complex subunit 5 homolog [K13174]
  THOC7 (130578925): THO complex subunit 7 homolog [K13176]
  THOC3 (130580806): THO complex subunit 3 [K12880]

This pathway is Nucleocytoplasmic transport - Malurus melanocephalus (red-backed fairy wren).
KEGG pathway mmea03013
Class: Genetic Information Processing > Translation

The exchange of molecules between the nucleus and cytoplasm is mediated through nuclear pore complexes (NPCs) embedded in the nuclear envelope. The NPC is composed of highly conserved, distinct structural modules: the inner pore ring, the cytoplasmic and nuclear rings as well as the cytoplasmic filaments and the nuclear basket. Nuclear transport receptors (e.g. importins and exportins) mediate translocation of cargos through the NPC. Cargo proteins harbouring a nuclear export signal (NES) bind to exportins and Ran-GTP to form an export complex in the nucleoplasm. Nuclear export of bulk mRNA is provided by the non-karyopherin transport proteins TAP-p15 in a Ran-GTP-independent manner. Several EJC factors are known to function in mRNA export.
